Acetyl-CoA biosynthesis in Thermohalobacter berrensis

Class: Metabolic intermediate biosynthesis. Proteins placed by automatic annotation (unreviewed entries).

Sub-pathway: acetyl-CoA from acetate
Step 1 of 2: acetate kinase (EC 2.7.2.1). Genes: ackA (BET03_00745, A0A419TAA1)
  acetate + ATP = acetyl phosphate + ADP [RHEA:11352]
